A KEGG organism pathway
Organism: Mesorhizobium ciceri biovar biserrulae (Prokaryotes > Bacteria > Alphaproteobacteria > Mesorhizobium)
The steps and any description are KEGG's general ones. This genome's genes are matched to them by orthology.

## Interactions and regulation (reference wiring, genes placed by orthology)
Key: -> activation, -| inhibition, => induced expression, =| repressed expression, --- binding, -+- dissociation, ..> indirect effect, -/- lost interaction, ... state change.
Orthophosphate is linked to Mesci_5991 [phoR] (relation type not given)
Mesci_5991 [phoR] -> Mesci_1420 [phoB]/Mesci_5810 [phoB]; Mesci_6431 [phoB1] (phosphorylation)
Mesci_6431 [phoB1] => Mesci_1142 [phoD]
Potassium cation is linked to Mesci_2174 [envZ] (relation type not given)
Mesci_2174 [envZ] -> Mesci_2175 [ompR] (phosphorylation)
Potassium cation -> Mesci_1804 [kdpD]
Mesci_1804 [kdpD] -> Mesci_1805 [kdpE] (phosphorylation)
Mesci_1805 [kdpE] => Mesci_1800 [kdpA]; Mesci_1802 [kdpB]; Mesci_1803 [kdpC]
Mesci_4687 [tctE] -> Mesci_4686 [tctD] (phosphorylation)
Mesci_4686 [tctD] => Mesci_1761 [tctA]/Mesci_1770 [tctA]; Mesci_1762 [tctB]/Mesci_1769 [tctB]; Mesci_1763 [tctC]/Mesci_1768 [tctC]
Mesci_0188 [glnD] -> Mesci_3665 [glnB]
Mesci_3665 [glnB] -> Mesci_3707 [glnL]
Mesci_3707 [glnL] -> Mesci_3708 [glnG] (phosphorylation)
Mesci_3708 [glnG] => Mesci_0358 [glnA] group (Mesci_0358 [glnA], Mesci_1090 [glnA], Mesci_1839 [glnA], Mesci_2412 [glnA], Mesci_2489 [glnA], Mesci_3662 [glnA], Mesci_3664 [glnA], Mesci_5156 [glnA], Mesci_5180 [glnA])
Nitrogen is linked to Mesci_3707 [glnL] and Mesci_3709 [ntrY] (relation type not given)
Mesci_3709 [ntrY] -> Mesci_3710 [ntrX] (phosphorylation)
Mesci_3710 [ntrX] => Mesci_5851 [nifA]
Succinate/(S)-Malate/L-Aspartate is linked to Mesci_5189 [dctB] (relation type not given)
Mesci_5189 [dctB] -> Mesci_5188 [dctD] (phosphorylation)
Mesci_5188 [dctD] => Mesci_5190 [dctA]/Mesci_5852 [dctA]
Mesci_0468 [chvG] -> Mesci_0469 [chvI] (phosphorylation)
the complex of Mesci_6455 [wspA] + Mesci_6454 [wspB]/Mesci_6452 [wspD] + Mesci_6451 [wspE] -> Mesci_6449 [wspR]; Mesci_6450 [wspF] (phosphorylation)
Mesci_6450 [wspF] -| Mesci_6455 [wspA] (demethylation)
Mesci_6449 [wspR] is linked to 3',5'-Cyclic diGMP (relation type not given)
Mesci_6453 [wspC] -> Mesci_6455 [wspA] (methylation)
Mesci_4898 [divJ] -> Mesci_4157 [pleD]; Mesci_4158 [divK] (phosphorylation)
Mesci_4158 [divK] -> Mesci_3933 [pleC]/Mesci_4866 [pleC]
Mesci_4158 [divK] -| Mesci_4083 [cckA] (indirect effect)
Mesci_4083 [cckA] -> Mesci_2070 [chpT] (phosphorylation)
Mesci_2070 [chpT] -| Mesci_1871 [cpdR] (phosphorylation)
Mesci_2070 [chpT] -> Mesci_2068 [ctrA] (phosphorylation)
Mesci_3933 [pleC]/Mesci_4866 [pleC] -> Mesci_4157 [pleD] (phosphorylation)
Mesci_4157 [pleD] is linked to 3',5'-Cyclic diGMP (relation type not given)
Oxygen is linked to Mesci_6463 [fixL] (relation type not given)
Mesci_6463 [fixL] -> Mesci_6462 [fixJ] (phosphorylation)
Mesci_6462 [fixJ] => Mesci_5851 [nifA]; Mesci_6459 [fixK]
Mesci_0201 [regB]/Mesci_3722 [regB] -> Mesci_0200 [regA]/Mesci_3723 [regA] (phosphorylation)
Mesci_0200 [regA]/Mesci_3723 [regA] => Mesci_0065 [CYC] group (Mesci_0065 [CYC], Mesci_2115 [CYC], Mesci_4289 [CYC], Mesci_6293 [CYC]); Mesci_5851 [nifA]; Mesci_2145 [UQCRFS1]; Mesci_2146 [CYTB]; Mesci_2147 [CYC1]; Mesci_5510 [ccoN]/Mesci_6049 [ccoN]; Mesci_5509 [ccoO]/Mesci_6048 [ccoO]; Mesci_5508 [ccoQ]/Mesci_6047 [ccoQ]; Mesci_5507 [ccoP]/Mesci_6046 [ccoP]/Mesci_6200 [ccoP]; Mesci_0819 [cydA]; Mesci_0820 [cydB]

## Genes
Mesci_5991: ATP-binding region ATPase domain protein [K07636; EC 2.7.13.3]
Mesci_1420: phosphate regulon transcriptional regulatory protein PhoB [K07657]
Mesci_5810: transcriptional regulator domain-containing protein [K07657]
Mesci_6431: response regulator receiver [K07658]
Mesci_1142: secreted alkaline phosphatase [K01113; EC 3.1.3.1]
Mesci_1415: phosphate ABC transporter, phosphate-binding protein [K02040]
Mesci_2148: phosphoesterase PA-phosphatase related protein [K09474; EC 3.1.3.2]
Mesci_2174: ATP-binding region ATPase domain protein [K07638; EC 2.7.13.3]
Mesci_2175: response regulator receiver [K07659]
Mesci_0408: protease Do [K04771; EC 3.4.21.107]
Mesci_3227: protease Do [K04771; EC 3.4.21.107]
Mesci_4872: protease Do [K04771; EC 3.4.21.107]
Mesci_6075: protease Do [K04771; EC 3.4.21.107]
Mesci_3244: efflux transporter, RND family, MFP subunit [K07799]
Mesci_3245: acriflavin resistance protein [K07788]
Mesci_1946: flagellin domain protein [K02406]
Mesci_1947: flagellin domain protein [K02406]
Mesci_1962: flagellar motor protein MotA [K02556]
Mesci_1804: Osmosensitive K channel His kinase sensor [K07646; EC 2.7.13.3]
Mesci_1805: response regulator receiver [K07667]
Mesci_1800: potassium-transporting ATPase, A subunit [K01546]
Mesci_1802: K+-transporting ATPase, B subunit [K01547; EC 7.2.2.6]
Mesci_1803: potassium-transporting ATPase, C subunit [K01548]
Mesci_4687: Two-component sensor kinase domain-containing protein [K07649; EC 2.7.13.3]
Mesci_4686: response regulator receiver [K07774]
Mesci_1761: protein of unknown function DUF112 transmembrane [K07793]
Mesci_1770: protein of unknown function DUF112 transmembrane [K07793]
Mesci_1762: hypothetical protein [K07794]
Mesci_1769: putative tricarboxylic transport membrane protein [K07794]
Mesci_1763: hypothetical protein [K07795]
Mesci_1768: putative Bug family protein, precursor [K07795]
Mesci_4443: cytochrome oxidase assembly [K02259; EC 1.17.99.9]
Mesci_0001: chromosomal replication initiator protein DnaA [K02313]
Mesci_0468: ATP-binding region ATPase domain protein [K14980; EC 2.7.13.3]
Mesci_0469: response regulator receiver [K14981]
Mesci_3069: D-Ala-D-Ala dipeptidase [K08641; EC 3.4.13.22]
Mesci_0921: Citryl-CoA lyase [K01644; EC 4.1.3.34]
Mesci_4195: Citryl-CoA lyase [K01644; EC 4.1.3.34]
Mesci_5688: Citryl-CoA lyase [K01644; EC 4.1.3.34]
Mesci_6210: Citryl-CoA lyase [K01644; EC 4.1.3.34]
Mesci_4262: triphosphoribosyl-dephospho-CoA protein [K05966; EC 2.4.2.52]
Mesci_0811: response regulator receiver [K07684]
Mesci_1722: fatty acid desaturase [K10255; EC 1.14.19.23, 1.14.19.45]
Mesci_6063: Spore coat protein U [K27078]
Mesci_6066: Spore coat protein U [K27078]
Mesci_6064: hypothetical protein [K07346]
Mesci_6065: fimbrial biogenesis outer membrane usher protein [K07347]
Mesci_1406: Flp/Fap pilin component [K02651]
Mesci_1599: Flp/Fap pilin component [K02651]
Mesci_2456: Flp/Fap pilin component [K02651]
Mesci_6030: Flp/Fap pilin component [K02651]
Mesci_2455: Flp pilus assembly protein CpaB [K02279]
Mesci_4190: Flp pilus assembly protein CpaB [K02279]
Mesci_6028: Flp pilus assembly protein CpaB [K02279]
Mesci_2454: type II and III secretion system protein [K02280]
Mesci_4189: type II and III secretion system protein [K02280]
Mesci_6027: type II and III secretion system protein [K02280]
Mesci_2449: pilus assembly protein [K02282]
Mesci_4187: response regulator receiver [K02282]
Mesci_6025: response regulator receiver protein [K02282]
Mesci_2457: type II secretion system protein E [K02283; EC 7.4.2.8]
Mesci_4186: type II secretion system protein E [K02283; EC 7.4.2.8]
Mesci_6024: type II secretion system protein E [K02283; EC 7.4.2.8]
Mesci_2458: Type II secretion system F domain [K12510]
Mesci_4185: Type II secretion system F domain [K12510]
Mesci_6023: Type II secretion system F domain [K12510]
Mesci_2459: Type II secretion system F domain [K12511]
Mesci_4184: Type II secretion system F domain [K12511]
Mesci_6022: Type II secretion system F domain [K12511]
Mesci_4936: Protein of unknown function DUF2134, membrane [K27080]
Mesci_0188: protein-P-II uridylyltransferase [K00990; EC 2.7.7.59]
Mesci_3665: nitrogen regulatory protein P-II [K04751]
Mesci_3707: ATP-binding region ATPase domain protein [K07708; EC 2.7.13.3]
Mesci_3708: nitrogen regulation protein NR(I) [K07712]
Mesci_0358: glutamine synthetase catalytic region [K01915; EC 6.3.1.2]
Mesci_1090: Glutamate--putrescine ligase [K01915; EC 6.3.1.2]
Mesci_1839: Glutamate--ammonia ligase [K01915; EC 6.3.1.2]
Mesci_2412: Glutamate--putrescine ligase [K01915; EC 6.3.1.2]
Mesci_2489: glutamine synthetase catalytic region [K01915; EC 6.3.1.2]
Mesci_3662: Glutamate--ammonia ligase [K01915; EC 6.3.1.2]
Mesci_3664: glutamine synthetase, type I [K01915; EC 6.3.1.2]
Mesci_5156: glutamine synthetase, type III [K01915; EC 6.3.1.2]
Mesci_5180: Glutamate--putrescine ligase [K01915; EC 6.3.1.2]
Mesci_3709: PAS sensor protein [K13598; EC 2.7.13.3]
Mesci_3710: sigma-54 factor interaction domain-containing protein [K13599]
Mesci_5851: Nif-specific regulatory protein [K02584]
Mesci_1329: acetyl-CoA acetyltransferase [K00626; EC 2.3.1.9]
Mesci_4919: Propanoyl-CoA C-acyltransferase [K00626; EC 2.3.1.9]
Mesci_6002: acetyl-CoA acetyltransferase [K00626; EC 2.3.1.9]
Mesci_5189: ATP-binding region ATPase domain protein [K10125; EC 2.7.13.3]
Mesci_5188: sigma-54 factor interaction domain-containing protein [K10126]
Mesci_5190: sodium:dicarboxylate symporter [K11103]
Mesci_5852: sodium:dicarboxylate symporter [K11103]
Mesci_1743: RNA polymerase sigma-54 factor, RpoN [K03092]
Mesci_5822: RNA polymerase sigma-54 factor, RpoN [K03092]
Mesci_5441: PAS sensor protein [K13924; EC 2.1.1.80, 3.1.1.61]
Mesci_2069: response regulator receiver [K03413]
Mesci_6105: Protein-glutamate methylesterase [K03412; EC 3.1.1.61, 3.5.1.44]
Mesci_6453: MCP methyltransferase CheR-type [K13486]
Mesci_6455: chemotaxis sensory transducer [K13487]
Mesci_6454: CheW domain protein [K13488]
Mesci_6452: CheW domain protein [K13489]
Mesci_6451: response regulator receiver [K13490]
Mesci_6450: CheB methylesterase [K13491; EC 3.1.1.61]
Mesci_6449: diguanylate cyclase [K11444; EC 2.7.7.65]
Mesci_3933: ATP-binding region ATPase domain protein [K07716; EC 2.7.13.3]
Mesci_4866: ATP-binding region ATPase domain protein [K07716; EC 2.7.13.3]
Mesci_4157: diguanylate cyclase [K02488; EC 2.7.7.65]
Mesci_4898: ATP-binding region ATPase domain protein [K11357; EC 2.7.13.3]
Mesci_4158: response regulator receiver [K11443]
Mesci_4083: ATP-binding region ATPase domain protein [K13587; EC 2.7.13.3]
Mesci_2070: Protein of unknown function DUF2328 [K13588]
Mesci_2068: response regulator receiver [K13584]
Mesci_1871: response regulator receiver [K13589]
Mesci_0344: Extracellular solute-binding protein, family 7 [K11688]
Mesci_1183: TRAP dicarboxylate transporter, DctP subunit [K11688]
Mesci_0341: Tripartite ATP-independent periplasmic transporter DctQ component [K11689]
Mesci_1184: Tripartite ATP-independent periplasmic transporter DctQ component [K11689]
Mesci_0342: TRAP dicarboxylate transporter, DctM subunit [K11690]
Mesci_1185: TRAP dicarboxylate transporter, DctM subunit [K11690]
Mesci_6463: PAS sensor protein [K14986; EC 2.7.13.3]
Mesci_6462: response regulator receiver [K14987]
Mesci_6459: regulatory protein Crp [K15861]
Mesci_3563: Glutaminase, core [K01425; EC 3.5.1.2]
Mesci_0201: ATP-binding region ATPase domain protein [K15011; EC 2.7.13.3]
Mesci_3722: ATP-binding region ATPase domain protein [K15011; EC 2.7.13.3]
Mesci_0200: response regulator receiver [K15012]
Mesci_3723: response regulator receiver [K15012]
Mesci_2145: ubiquinol-cytochrome c reductase, iron-sulfur subunit [K00411; EC 7.1.1.8]
Mesci_2146: Cytochrome b/b6 domain [K00412]
Mesci_2147: cytochrome c1 [K00413]
Mesci_0065: cytochrome c class I [K08738]
Mesci_2115: cytochrome c class I [K08738]
Mesci_4289: cytochrome c class I [K08738]
Mesci_6293: cytochrome c class I [K08738]
Mesci_5510: cytochrome c oxidase, cbb3-type, subunit I [K00404; EC 7.1.1.9]
Mesci_6049: cytochrome c oxidase, cbb3-type, subunit I [K00404; EC 7.1.1.9]
Mesci_5509: cytochrome c oxidase, cbb3-type, subunit II [K00405]
Mesci_6048: cytochrome c oxidase, cbb3-type, subunit II [K00405]
Mesci_5508: nitrogen fixation protein FixQ [K00407]
Mesci_6047: nitrogen fixation protein FixQ [K00407]
Mesci_5507: cytochrome c oxidase, cbb3-type, subunit III [K00406]
Mesci_6046: cytochrome c oxidase, cbb3-type, subunit III [K00406]
Mesci_6200: cytochrome c class I [K00406]
Mesci_0819: cytochrome bd ubiquinol oxidase subunit I [K00425; EC 7.1.1.7]
Mesci_0820: cytochrome bd ubiquinol oxidase subunit II [K00426; EC 7.1.1.7]
Mesci_3479: type I secretion outer membrane protein, TolC family [K12340]
Mesci_4449: polysaccharide export protein [K01991]
Mesci_5371: polysaccharide export protein [K01991]
Mesci_0959: Protein-tyrosine phosphatase, low molecular weight [K25307; EC 3.1.3.48]
Mesci_4448: exopolysaccharide transport protein family [K16692; EC 2.7.10.3]
Mesci_1287: glycoside hydrolase family 5 [K01179; EC 3.2.1.4]
Mesci_3462: ATP-binding region ATPase domain protein [K20975; EC 2.7.13.3]

The pathway described above: Two-component system - Mesorhizobium ciceri biovar biserrulae
KEGG pathway mci02020
Class: Environmental Information Processing > Signal transduction
